One subsystem of EMBL GEMs Croceibacter atlanticus HTCC2559, a genome-scale metabolic model of Croceibacter atlanticus HTCC2559: 5 reactions and 1 gene.
The model file names no subsystems; reactions are grouped by the subsystem or pathway that their identifiers have in BiGG, VMH, KEGG or MetaCyc, so a group may be only a fragment of its pathway.

1. 4 hydroxybenzoate NADPHoxygen oxidoreductase  3 hydroxylating, EC 1.14.13.33
   4-Hydroxybenzoate + H+ + Nicotinamide adenine dinucleotide phosphate - reduced + O2 → H2O + Nicotinamide adenine dinucleotide phosphate + 3,4-Dihydroxybenzoate  (cytosol)

2. Protocatechuate 3 4 dioxygenase, EC 1.13.11.3
   O2 + 3,4-Dihydroxybenzoate → 2 H+ + Cis,cis-Butadiene-1,2,4-tricarboxylate  (cytosol)

3. MUCCY kt, EC 5.5.1.2
   H+ + Cis,cis-Butadiene-1,2,4-tricarboxylate → 4-Carboxymuconolactone  (cytosol)

4. 3-oxoadipate enol-lactone hydrolase, EC 3.1.1.24
   H2O + 5-Oxo-4,5-dihydrofuran-2-acetate → H+ + 3-Oxoadipate  (cytosol)
   Genes: CA2559_RS04415

5. 3-oxoadipate CoA-transferase, EC 2.8.3.6
   Succinyl-CoA + 3-Oxoadipate → 3-Oxoadipyl-CoA + Succinate  (cytosol)

Subsystem: Aromatic Compounds Degradation, B Ketoadipate pathway